# Ribosome biogenesis in eukaryotes - Marinobacterium iners
KEGG pathway mgeo03008
Organism: Marinobacterium iners (Prokaryotes > Bacteria > other Gammaproteobacteria > Marinobacterium)
Derived from the reference map by orthology, which does not show that the pathway is active here.
Class: Genetic Information Processing > Translation

## Genes
- CFI10_05195: ribonuclease III [K03685; EC 3.1.26.3]
- CFI10_14315: oligoribonuclease [K13288; EC 3.1.-.-]
- CFI10_07515: serine protein kinase RIO [K07178; EC 2.7.11.1]
